Pathway: RNA polymerase - Streptantibioticus cattleyicolor NRRL 8057 = DSM 46488
KEGG pathway sct03020
Organism: Streptantibioticus cattleyicolor NRRL 8057 = DSM 46488 (Prokaryotes > Bacteria > Actinomycetota > Streptantibioticus)
Derived from the reference map by orthology, which does not show that the pathway is active here.
Class: Genetic Information Processing > Transcription

[Genes]
  rpoB (SCAT_3566): DNA-directed RNA polymerase subunit beta [K03043; EC 2.7.7.6]
  rpoC (SCAT_3567): RNA polymerase (beta' subunit) [K03046; EC 2.7.7.6]
  rpoA (SCAT_3619): RNA polymerase (alpha subunit) [K03040; EC 2.7.7.6]
  rpoZ (SCAT_5346): DNA-directed RNA polymerase subunit omega [K03060; EC 2.7.7.6]
